Pyridoxal 5'-phosphate biosynthesis in Thermodesulfitimonas autotrophica

Class: Cofactor biosynthesis. Proteins placed by automatic annotation (unreviewed entries).

Member: pyridoxal 5'-phosphate synthase (glutamine hydrolyzing) (EC 4.3.3.6). Genes: pdxS (EDD75_1447, A0A3N5AQK4)
  aldehydo-D-ribose 5-phosphate + D-glyceraldehyde 3-phosphate + L-glutamine = pyridoxal 5'-phosphate + L-glutamate + phosphate + 3 H2O + H(+) [RHEA:31507]
Member: pyridoxal 5'-phosphate synthase (glutamine hydrolyzing) (EC 4.3.3.6); glutaminase (EC 3.5.1.2). Genes: pdxT (EDD75_1446, A0A3N5BGL7)
  aldehydo-D-ribose 5-phosphate + D-glyceraldehyde 3-phosphate + L-glutamine = pyridoxal 5'-phosphate + L-glutamate + phosphate + 3 H2O + H(+) [RHEA:31507]
  L-glutamine + H2O = L-glutamate + NH4(+) [RHEA:15889]
